Methane metabolism - Syntrophotalea acetylenica
KEGG pathway pace00680
Organism: Syntrophotalea acetylenica (Prokaryotes > Bacteria > Thermodesulfobacteriota > Syntrophotalea)
Genes are placed on KEGG's reference pathway by orthology. The organism may not use every step.
Class: Metabolism > Energy metabolism

Formaldehyde assimilation, serine pathway (module M00346, partly present):
1) Glycine => L-Serine. 5,10-Methylenetetrahydrofolate + Glycine + H2O <=> Tetrahydrofolate + L-Serine (R00945, EC 2.1.2.1). Catalysed by glycine hydroxymethyltransferase: glyA (A6070_05950).
2) L-Serine => Hydroxypyruvate. Reaction R00588. No gene is listed for this step.
3) Hydroxypyruvate => D-Glycerate. D-Glycerate + NAD+ <=> Hydroxypyruvate + NADH + H+ (R01388, EC 1.1.1.29). Catalysed by glycerate dehydrogenase: A6070_02910.
4) D-Glycerate => 2-Phospho-D-glycerate. Reaction R08572. No gene is listed for this step.
5) 2-Phospho-D-glycerate <=> Phosphoenolpyruvate. 2-Phospho-D-glycerate <=> Phosphoenolpyruvate + H2O (R00658, EC 4.2.1.11). Catalysed by enolase 1/2/3: eno (A6070_09100).
6) Phosphoenolpyruvate => Oxaloacetate. Orthophosphate + Oxaloacetate <=> H2O + Phosphoenolpyruvate + CO2 (R00345, EC 4.1.1.31). Catalysed by phosphoenolpyruvate carboxylase: A6070_12600.
7) Oxaloacetate => (S)-Malate. (S)-Malate + NAD+ <=> Oxaloacetate + NADH + H+ (R00342, EC 1.1.1.37). Catalysed by malate dehydrogenase: A6070_10105.
8) (S)-Malate => L-Malyl-CoA. Reaction R01256. No gene is listed for this step.
9) L-Malyl-CoA => Glyoxylate. Reaction R00473. No gene is listed for this step.
10) Glyoxylate => Glycine. Reaction R00588. No gene is listed for this step.

Serine biosynthesis, glycerate-3P => serine (module M00020, partly present):
1) 3-Phospho-D-glycerate => 3-Phosphonooxypyruvate. 3-Phospho-D-glycerate + NAD+ <=> 3-Phosphonooxypyruvate + NADH + H+ (R01513, EC 1.1.1.95). Catalysed by D-3-phosphoglycerate dehydrogenase / 2-oxoglutarate reductase: A6070_00950, A6070_02040, A6070_12580.
2) 3-Phosphonooxypyruvate => O-Phospho-L-serine. Reaction R04173. No gene is listed for this step.
3) O-Phospho-L-serine => L-Serine. O-Phospho-L-serine + H2O <=> L-Serine + Orthophosphate (R00582, EC 3.1.3.3). Catalysed by phosphoserine phosphatase: A6070_13500.

Formaldehyde assimilation, xylulose monophosphate pathway (module M00344, partly present):
1) Formaldehyde => Glycerone. Reaction R01440. No gene is listed for this step.
2) Glycerone => Glycerone phosphate. Reaction R01011. No gene is listed for this step.
3) Glycerone phosphate <=> D-Fructose 1,6-bisphosphate. D-Fructose 1,6-bisphosphate <=> Glycerone phosphate + D-Glyceraldehyde 3-phosphate (R01068, EC 4.1.2.13). Catalysed by fructose-bisphosphate aldolase, class II: A6070_11120.
4) D-Fructose 1,6-bisphosphate => D-Fructose 6-phosphate. D-Fructose 1,6-bisphosphate + H2O <=> D-Fructose 6-phosphate + Orthophosphate (R00762, EC 3.1.3.11). Catalysed by fructose-1,6-bisphosphatase I: A6070_10145.

Further reactions:
Acetate <=> Acetyl phosphate. ATP + Acetate <=> ADP + Acetyl phosphate (R00315, EC 2.7.2.1). Catalysed by acetate kinase: A6070_02585, A6070_03035.
Acetyl phosphate <=> Acetyl-CoA. Acetyl-CoA + Orthophosphate <=> CoA + Acetyl phosphate (R00230, EC 2.3.1.8). Catalysed by phosphate acetyltransferase: A6070_02590, A6070_10750, A6070_13995.
Acetate <=> Acetyl-CoA. ATP + Acetate + CoA <=> AMP + Diphosphate + Acetyl-CoA (R00235, EC 6.2.1.1). Catalysed by acetyl-CoA synthetase: A6070_04945.
(5-Formylfuran-3-yl)methyl phosphate => [5-(Aminomethyl)furan-3-yl]methyl phosphate. (5-Formylfuran-3-yl)methyl phosphate + L-Alanine <=> [5-(Aminomethyl)furan-3-yl]methyl phosphate + Pyruvate (R11038, EC 2.6.1.108). Catalysed by (5-formylfuran-3-yl)methyl phosphate transaminase: A6070_12195.
(2R)-3-Sulfolactate => 3-Sulfopyruvate. (2R)-3-Sulfolactate + NAD+ <=> 3-Sulfopyruvate + NADH + H+ (R07136, EC 1.1.1.37). Catalysed by malate dehydrogenase: A6070_10105.
Dimethylamine => 2-(Methylthio)ethanesulfonate. Dimethylamine + Coenzyme M <=> 2-(Methylthio)ethanesulfonate + Methylamine (R09999, EC 2.1.1.247, 2.1.1.249). Catalysed by dimethylamine corrinoid protein: A6070_09590.
D-Fructose 6-phosphate => D-Fructose 1,6-bisphosphate. ATP + D-Fructose 6-phosphate <=> ADP + D-Fructose 1,6-bisphosphate (R00756, EC 2.7.1.11). Catalysed by ATP-dependent phosphofructokinase / diphosphate-dependent phosphofructokinase: A6070_07610.
L-Serine => 5,10-Methylenetetrahydromethanopterin. L-Serine + 5,6,7,8-Tetrahydromethanopterin <=> 5,10-Methylenetetrahydromethanopterin + Glycine + H2O (R09099, EC 2.1.2.1). Catalysed by glycine hydroxymethyltransferase: glyA.
2-Phospho-D-glycerate <=> 3-Phospho-D-glycerate (R01518, EC 5.4.2.12). Catalysed by 2,3-bisphosphoglycerate-independent phosphoglycerate mutase: A6070_02500; 2,3-bisphosphoglycerate-independent phosphoglycerate mutase: A6070_12860.
CO2 => Formate. CO2 + Hydrogen <=> Formate (R12754, EC 1.17.98.5). Catalysed by formate dehydrogenase (hydrogenase) / hydrogen-dependent carbon dioxide reductase: A6070_07275.
Acetyl-CoA => Pyruvate. 2 Reduced ferredoxin + Acetyl-CoA + CO2 + 2 H+ <=> 2 Oxidized ferredoxin + Pyruvate + CoA (R01196, EC 1.2.7.1). Catalysed by pyruvate ferredoxin oxidoreductase alpha subunit: A6070_04930; pyruvate ferredoxin oxidoreductase beta subunit: A6070_04935; pyruvate ferredoxin oxidoreductase gamma subunit: A6070_04925.
